MapMan bin: RNA processing > organelle machineries > ribonuclease activities > RNase R exoribonuclease
Species: Galdieria sulphuraria
Database: MapMan bin assignment (Mercator4 X4, Ensembl Plants 39)
Identifier: 16.10.2.2
Parent bin: RNA processing > organelle machineries > ribonuclease activities

Genes assigned to this bin (1):
- Gasu_45260 (exoribonuclease II)
